Oxidative Phosphorylation in Xanthomonas translucens pv undulosa Xtu 4699
Subsystem of EMBL GEMs Xanthomonas translucens pv undulosa Xtu 4699, a genome-scale metabolic model of Xanthomonas translucens pv undulosa Xtu 4699. It holds 22 reactions and 44 genes.
The model file names no subsystems; reactions are grouped by the subsystem or pathway that their identifiers have in BiGG, VMH, KEGG or MetaCyc, so a group may be only a fragment of its pathway.

reaction | equation | compartment | EC | gene rule | PMID
ATP synthase (four protons for one ATP) (periplasm) | ADP [cytosol] + Phosphate [cytosol] + 4 H+ [periplasm] => ATP [cytosol] + 3 H+ [cytosol] + H2O [cytosol] | several | 3.6.3.14 | WP_003476070.1 and WP_003476073.1 and WP_003476079.1 and WP_003476080.1 and WP_004425432.1 and WP_004425436.1 and WP_004425437.1 and WP_004425439.1 | -
Cytochrome oxidase bd (ubiquinol-8: 2 protons) | 2 H+ [cytosol] + 0.5 O2 [cytosol] + Ubiquinol-8 [cytosol] => H2O [cytosol] + Ubiquinone-8 [cytosol] + 2 H+ [extracellular space] | several | - | WP_047324861.1 and WP_047324862.1 | -
Cytochrome oxidase bd (ubiquinol-8: 2 protons) (periplasm) | 2 H+ [cytosol] + 0.5 O2 [cytosol] + Ubiquinol-8 [cytosol] => H2O [cytosol] + Ubiquinone-8 [cytosol] + 2 H+ [periplasm] | several | - | (WP_003470214.1 and WP_047325708.1) or (WP_047324861.1 and WP_047324862.1) | -
Cytochrome oxidase bo3 (ubiquinol-8: 4 protons) (periplasm) | 4 H+ [cytosol] + 0.5 O2 [cytosol] + Ubiquinol-8 [cytosol] => H2O [cytosol] + Ubiquinone-8 [cytosol] + 4 H+ [periplasm] | several | - | WP_003469641.1 and WP_003469645.1 and WP_003469647.1 and WP_047324660.1 | -
Dimethyl sulfoxide reductase (Demethylmenaquinol 8) | 2-Demethylmenaquinol 8 [cytosol] + Dimethyl sulfoxide [extracellular space] => 2-Demethylmenaquinone 8 [cytosol] + Dimethyl sulfide [extracellular space] + H2O [extracellular space] | several | - | - | -
Glycerol-3-phosphate dehydrogenase (ubiquinone-8) | Glycerol 3-phosphate + Ubiquinone-8 => Dihydroxyacetone phosphate + Ubiquinol-8 | cytosol | - | WP_004426264.1 | -
Glucose dehydrogenase (ubiquinone-8 as acceptor) | Ubiquinone-8 [cytosol] + D-Glucose [extracellular space] + H2O [extracellular space] => Ubiquinol-8 [cytosol] + D-Gluconate [extracellular space] + H+ [extracellular space] | several | - | WP_047325184.1 | -
Glucose dehydrogenase (ubiquinone-8 as acceptor) (periplasm) | Ubiquinone-8 [cytosol] + D-Glucose [periplasm] + H2O [periplasm] => Ubiquinol-8 [cytosol] + D-Gluconate [periplasm] + H+ [periplasm] | several | - | WP_003465370.1 or WP_038231604.1 or WP_047324437.1 or WP_047325184.1 | -
L-Lactate dehydrogenase (ubiquinone) | L-Lactate + Ubiquinone-8 => Pyruvate + Ubiquinol-8 | cytosol | 1.1.2.3 | WP_047324349.1 | -
Pyruvate oxidase | H2O + Pyruvate + Ubiquinone-8 => Acetate + CO2 + Ubiquinol-8 | cytosol | - | WP_047324518.1 | -
NADH dehydrogenase (ubiquinone-8 ) | H+ + NADH + Ubiquinone-8 => NAD+ + Ubiquinol-8 | cytosol | - | WP_047324492.1 | -
NADPH Quinone Reductase (Ubiquinone-8) | H+ + NADPH + Ubiquinone-8 => NADP+ + Ubiquinol-8 | cytosol | - | WP_047324585.1 | -
NAD transhydrogenase | NAD+ + NADPH => NADH + NADP+ | cytosol | 1.6.1.3 | WP_003472229.1 and WP_003472231.1 and WP_003473133.1 | -
Nitrite Reductase (NADH) | 5 H+ + 3 NADH + Nitrite => 2 H2O + 3 NAD+ + Ammonium | cytosol | 1.7.1.4 | WP_003469752.1 and WP_047324528.1 | -
QRr | H+ + NADPH + Ubiquinone => NADP+ + Ubiquinol | cytosol | - | WP_038238095.1 | -
Thioredoxin reductase (NADPH) | H+ + NADPH + Oxidized thioredoxin => NADP+ + Reduced thioredoxin | cytosol | 1.8.1.9 | WP_003469256.1 or WP_003472675.1 or WP_004425683.1 or WP_047324717.1 or (WP_003465432.1 and WP_004425683.1) or (WP_004425683.1 and WP_047324717.1) | -
CYO1b | 0.5 O2 + 2 Ferrocytochrome c C42H53FeN8O6S2 => H2O + 2 Ferricytochrome c | cytosol | - | WP_003471844.1 and WP_003471846.1 and WP_003471850.1 and WP_047324475.1 | -
CYO1 KT | 2 H+ [cytosol] + Ubiquinol-8 [cytosol] + 2 Ferricytochrome c [cytosol] => Ubiquinone-8 [cytosol] + 2 H+ [periplasm] + 2 Ferrocytochrome c C42H53FeN8O6S2 [cytosol] | several | - | WP_003468197.1 and WP_003468206.1 and WP_047325029.1 | -
Cytochrome oxidase bd (menaquinol-8: 2 protons) (periplasm) | 2 H+ [cytosol] + Menaquinol 8 [cytosol] + 0.5 O2 [cytosol] => H2O [cytosol] + Menaquinone 8 [cytosol] + 2 H+ [periplasm] | several | - | WP_047324861.1 and WP_047324862.1 | -
L-Lactate dehydrogenase (menaquinone) | L-Lactate + Menaquinone 8 => Menaquinol 8 + Pyruvate | cytosol | 1.1.2.3 | WP_047324349.1 | -
NADH dehydrogenase (menaquinone-8 & 0 protons) | H+ + Menaquinone 8 + NADH => Menaquinol 8 + NAD+ | cytosol | - | WP_003472251.1 | -
NADPH Quinone Reductase (Menaquinone-8) | H+ + Menaquinone 8 + NADPH => Menaquinol 8 + NADP+ | cytosol | - | WP_003472251.1 | -

Genes: WP_003476070.1, WP_003476073.1, WP_003476079.1, WP_003476080.1, WP_004425432.1, WP_004425436.1, WP_004425437.1, WP_004425439.1, WP_003471844.1, WP_003471846.1, WP_003471850.1, WP_047324475.1, WP_003468197.1, WP_003468206.1, WP_047325029.1, WP_047324861.1, WP_047324862.1, WP_003470214.1, WP_047325708.1, WP_003469641.1, WP_003469645.1, WP_003469647.1, WP_047324660.1, WP_004426264.1, WP_047325184.1, WP_003465370.1, WP_038231604.1, WP_047324437.1, WP_047324349.1, WP_003472251.1, WP_047324492.1, WP_047324585.1, WP_003472229.1, WP_003472231.1, WP_003473133.1, WP_003469752.1, WP_047324528.1, WP_047324518.1, WP_038238095.1, WP_003469256.1, WP_003472675.1, WP_004425683.1, WP_047324717.1, WP_003465432.1